L-phenylalanine biosynthesis in Gillisella terrae

Class: Amino-acid biosynthesis. Proteins placed by automatic annotation (unreviewed entries).

Sub-pathway: phenylpyruvate from prephenate
Step 1 of 1: prephenate dehydratase (EC 4.2.1.51). Genes: E6C51_18700 (A0A4S3ZP04)
  prephenate + H(+) = 3-phenylpyruvate + CO2 + H2O [RHEA:21648]
